A KEGG organism pathway
Organism: Alloalcanivorax venustensis (Prokaryotes > Bacteria > other Gammaproteobacteria > Alloalcanivorax)
The steps and any description are KEGG's general ones. This genome's genes are matched to them by orthology.
Only part of this genome's gene assignments is listed here.

Reaction sequence 1 (genes listed for only part of it):
1) 5-Phospho-alpha-D-ribose 1-diphosphate + L-Glutamine => 5-Phosphoribosylamine. 5-Phosphoribosylamine + Diphosphate + L-Glutamate <=> L-Glutamine + 5-Phospho-alpha-D-ribose 1-diphosphate + H2O (R01072, EC 2.4.2.14). Catalysed by amidophosphoribosyltransferase: purF (ACMG4O_10465).
2) 5-Phosphoribosylamine => 5'-Phosphoribosylglycinamide. Reaction R04144.
3) 5'-Phosphoribosylglycinamide => 5'-Phosphoribosyl-N-formylglycinamide. Reaction R04325 or R06974.
4) 5'-Phosphoribosyl-N-formylglycinamide => 2-(Formamido)-N1-(5'-phosphoribosyl)acetamidine. ATP + 5'-Phosphoribosyl-N-formylglycinamide + L-Glutamine + H2O <=> ADP + Orthophosphate + 2-(Formamido)-N1-(5'-phosphoribosyl)acetamidine + L-Glutamate (R04463, EC 6.3.5.3). Catalysed by phosphoribosylformylglycinamidine synthase: purL (ACMG4O_07385).
5) 2-(Formamido)-N1-(5'-phosphoribosyl)acetamidine => Aminoimidazole ribotide. ATP + 2-(Formamido)-N1-(5'-phosphoribosyl)acetamidine <=> ADP + Orthophosphate + Aminoimidazole ribotide (R04208, EC 6.3.3.1). Catalysed by phosphoribosylformylglycinamidine cyclo-ligase: purM (ACMG4O_12430).
6) Aminoimidazole ribotide => 5-Carboxyamino-1-(5-phospho-D-ribosyl)imidazole. Reaction R07404.
7) 5-Carboxyamino-1-(5-phospho-D-ribosyl)imidazole <=> 1-(5-Phospho-D-ribosyl)-5-amino-4-imidazolecarboxylate. Reaction R07405.
8) 1-(5-Phospho-D-ribosyl)-5-amino-4-imidazolecarboxylate <=> 1-(5'-Phosphoribosyl)-5-amino-4-(N-succinocarboxamide)-imidazole. Reaction R04591.
9) 1-(5'-Phosphoribosyl)-5-amino-4-(N-succinocarboxamide)-imidazole <=> 1-(5'-Phosphoribosyl)-5-amino-4-imidazolecarboxamide. 1-(5'-Phosphoribosyl)-5-amino-4-(N-succinocarboxamide)-imidazole <=> Fumarate + 1-(5'-Phosphoribosyl)-5-amino-4-imidazolecarboxamide (R04559, EC 4.3.2.2). Catalysed by adenylosuccinate lyase: purB (ACMG4O_11565).
10) 1-(5'-Phosphoribosyl)-5-amino-4-imidazolecarboxamide => 1-(5'-Phosphoribosyl)-5-formamido-4-imidazolecarboxamide. 10-Formyltetrahydrofolate + 1-(5'-Phosphoribosyl)-5-amino-4-imidazolecarboxamide <=> Tetrahydrofolate + 1-(5'-Phosphoribosyl)-5-formamido-4-imidazolecarboxamide (R04560, EC 2.1.2.3). Catalysed by phosphoribosylaminoimidazolecarboxamide formyltransferase / IMP cyclohydrolase: purH (ACMG4O_06125).
11) 1-(5'-Phosphoribosyl)-5-formamido-4-imidazolecarboxamide <=> IMP. IMP + H2O <=> 1-(5'-Phosphoribosyl)-5-formamido-4-imidazolecarboxamide (R01127, EC 3.5.4.10). Catalysed by phosphoribosylaminoimidazolecarboxamide formyltransferase / IMP cyclohydrolase: purH.

Reaction sequence 2 (genes listed for only part of it):
1) IMP => N6-(1,2-Dicarboxyethyl)-AMP. Reaction R01135.
2) N6-(1,2-Dicarboxyethyl)-AMP => AMP. N6-(1,2-Dicarboxyethyl)-AMP <=> Fumarate + AMP (R01083, EC 4.3.2.2). Catalysed by adenylosuccinate lyase: purB.
3) AMP <=> ADP. Reaction R00127 or R00333.
4) ADP <=> ATP. ATP + NDP <=> ADP + Nucleoside triphosphate (R00331, EC 2.7.4.6). Catalysed by nucleoside-diphosphate kinase: ndk (ACMG4O_06890).

Reaction sequence 3 (genes listed for only part of it):
1) IMP => Xanthosine 5'-phosphate. Reaction R01130.
2) Xanthosine 5'-phosphate => GMP. ATP + Xanthosine 5'-phosphate + Ammonia <=> AMP + Diphosphate + GMP (R01230, EC 6.3.5.2). Catalysed by GMP synthase (glutamine-hydrolysing): guaA (ACMG4O_06960). Alternatively: ATP + Xanthosine 5'-phosphate + L-Glutamine + H2O <=> AMP + Diphosphate + GMP + L-Glutamate (R01231, EC 6.3.5.2). Catalysed by GMP synthase (glutamine-hydrolysing): guaA.
3) GMP <=> GDP. Reaction R00332.
4) GDP <=> GTP. ATP + GDP <=> ADP + GTP (R00330, EC 2.7.4.6). Catalysed by nucleoside-diphosphate kinase: ndk.

Further reactions:
* dADP <=> dATP. ATP + dADP <=> ADP + dATP (R01137, EC 2.7.4.6). Catalysed by nucleoside-diphosphate kinase: ndk.
* ATP => AMP. ATP + H2O <=> AMP + Diphosphate (R00087, EC 3.6.1.9). Catalysed by nucleoside triphosphate diphosphatase: mazG (ACMG4O_08100).
* dGDP <=> dGTP. ATP + dGDP <=> ADP + dGTP (R01857, EC 2.7.4.6). Catalysed by nucleoside-diphosphate kinase: ndk.
* N6-Succino-2-amino-2'-deoxyadenylate => dZMP. N6-Succino-2-amino-2'-deoxyadenylate <=> dZMP + Fumarate (R12851, EC 4.3.2.2). Catalysed by adenylosuccinate lyase: purB.
* dZDP => dZTP. dZDP + ATP <=> dZTP + ADP (R12853, EC 2.7.4.6). Catalysed by nucleoside-diphosphate kinase: ndk.
* GTP => GMP. GTP + H2O <=> GMP + Diphosphate (R00426, EC 3.6.1.9). Catalysed by nucleoside triphosphate diphosphatase: mazG.
* GTP => Guanosine 3'-diphosphate 5'-triphosphate. ATP + GTP <=> AMP + Guanosine 3'-diphosphate 5'-triphosphate (R00429, EC 2.7.6.5). Catalysed by GTP pyrophosphokinase: relA (ACMG4O_08095).
* IDP <=> ITP. ATP + IDP <=> ADP + ITP (R00722, EC 2.7.4.6). Catalysed by nucleoside-diphosphate kinase: ndk.
* ITP => IMP. ITP + H2O <=> IMP + Diphosphate (R00720, EC 3.6.1.66, 3.6.1.8). Catalysed by nucleoside triphosphate diphosphatase: mazG.
* dIDP <=> dITP. ATP + dIDP <=> ADP + dITP (R03530, EC 2.7.4.6). Catalysed by nucleoside-diphosphate kinase: ndk.

Name of this pathway: Purine metabolism - Alloalcanivorax venustensis
KEGG pathway avj00230
Class: Metabolism > Nucleotide metabolism

Modules complete in this genome:
* De novo purine biosynthesis, PRPP + glutamine => IMP (M00048)
* Adenine ribonucleotide biosynthesis, IMP => ADP,ATP (M00049)
